EMBL GEMs Chryseobacterium zeae DSM 27623: Glyoxylate Metabolism
Organism: Chryseobacterium zeae DSM 27623
3 reactions and 1 gene.
The model file names no subsystems; reactions are grouped by the subsystem or pathway that their identifiers have in BiGG, VMH, KEGG or MetaCyc, so a group may be only a fragment of its pathway.

reaction | equation | compartment | EC | gene rule | PMID
Glycerate kinase | ATP + (R)-Glycerate -> 3-Phospho-D-glycerate + ADP + H+ | cytosol | 2.7.1.31 | - | -
Glycolate dehydrogenase (NAD) | Glyoxylate + H+ + Nicotinamide adenine dinucleotide - reduced -> Glycolate + Nicotinamide adenine dinucleotide | cytosol | 1.1.1.79 | WP_074233727.1 | -
Glycolate dehydrogenase (NADP) | Glyoxylate + H+ + Nicotinamide adenine dinucleotide phosphate - reduced -> Glycolate + Nicotinamide adenine dinucleotide phosphate | cytosol | 1.1.1.79 | WP_074233727.1 | -